Organism: Desulfosalsimonas propionicica. Proteins placed by automatic annotation (unreviewed entries).

Sub-pathway: cob(II)yrinate a,c-diamide from sirohydrochlorin (anaerobic route)
Step 6 of 10: cobalt-precorrin-5B (C(1))-methyltransferase (EC 2.1.1.195). Genes: cbiD (HNR65_001881, A0A7W0HKR5)
  Co-precorrin-5B + S-adenosyl-L-methionine = Co-precorrin-6A + S-adenosyl-L-homocysteine [RHEA:26285]
Step 10 of 10: cobyrinate a,c-diamide synthase (glutamine-hydrolyzing) (EC 6.3.5.11). Genes: cbiA (HNR65_000050, A0A7W0C601), cbiA (HNR65_001877, A0A7W0C9B4)
  cob(II)yrinate + 2 L-glutamine + 2 ATP + 2 H2O = cob(II)yrinate a,c diamide + 2 L-glutamate + 2 ADP + 2 phosphate + 2 H(+) [RHEA:26289]

Sub-pathway: adenosylcobalamin from cob(II)yrinate a,c-diamide
Step 2 of 7: corrinoid adenosyltransferase (EC 2.5.1.17). Genes: HNR65_002455 (A0A7W0CAJ5), HNR65_003134 (A0A7W0CBN4), HNR65_002853 (A0A7W0HLZ2)
  2 cob(II)yrinate a,c diamide + reduced [electron-transfer flavoprotein] + 2 ATP = 2 adenosylcob(III)yrinate a,c-diamide + 2 triphosphate + oxidized [electron-transfer flavoprotein] + 3 H(+) [RHEA:11528]
  2 cob(II)alamin + reduced [electron-transfer flavoprotein] + 2 ATP = 2 adenosylcob(III)alamin + 2 triphosphate + oxidized [electron-transfer flavoprotein] + 3 H(+) [RHEA:28671]
Step 5 of 7: adenosylcobinamide-phosphate guanylyltransferase (EC 2.7.7.62); adenosylcobinamide kinase (EC 2.7.1.156). Genes: HNR65_002852 (A0A7W0HLN2)
  adenosylcob(III)inamide phosphate + GTP + H(+) = adenosylcob(III)inamide-GDP + diphosphate [RHEA:22712]
  adenosylcob(III)inamide + ATP = adenosylcob(III)inamide phosphate + ADP + H(+) [RHEA:15769]
  adenosylcob(III)inamide + GTP = adenosylcob(III)inamide phosphate + GDP + H(+) [RHEA:15765]
Step 7 of 7: adenosylcobinamide-GDP ribazoletransferase (EC 2.7.8.26). Genes: cobS (HNR65_000437, A0A7W0HJF2)
  alpha-ribazole 5'-phosphate + adenosylcob(III)inamide-GDP = adenosylcob(III)alamin 5'-phosphate + GMP + H(+) [RHEA:23560]
  alpha-ribazole + adenosylcob(III)inamide-GDP = adenosylcob(III)alamin + GMP + H(+) [RHEA:16049]

Not placed at a step:
Other members. Genes: HNR65_001878 (A0A7W0C9A4), cobD (HNR65_001888, A0A7W0C9C5), HNR65_001885 (A0A7W0C9D0), cobQ (HNR65_001886, A0A7W0C9I3), HNR65_001882 (A0A7W0HKT2), HNR65_001879 (A0A7W0HKT3), HNR65_001883 (A0A7W0HKY1)

Pathway: adenosylcobalamin biosynthesis (cofactor biosynthesis) in Desulfosalsimonas propionicica.
